GDP-L-fucose biosynthesis via de novo pathway in Mycolicibacterium elephantis DSM 44368

Class: Nucleotide-sugar biosynthesis. Proteins placed by automatic annotation (unreviewed entries).

Sub-pathway: GDP-L-fucose from GDP-alpha-D-mannose
Step 2 of 2: GDP-L-fucose synthase (EC 1.1.1.271). Genes: fcl (MELE44368_02365, A0A439DUV3)
  GDP-beta-L-fucose + NADP(+) = GDP-4-dehydro-alpha-D-rhamnose + NADPH + H(+) [RHEA:18885]
